Organism: Alteromonas portus. Proteins placed by automatic annotation (unreviewed entries).

Member: 6-carboxytetrahydropterin synthase (EC 4.1.2.50). Genes: E5672_06825 (A0A4U0ZJM9)
  7,8-dihydroneopterin 3'-triphosphate + H2O = 6-carboxy-5,6,7,8-tetrahydropterin + triphosphate + acetaldehyde + 2 H(+) [RHEA:27966]
Member: 7-carboxy-7-deazaguanine synthase (EC 4.3.99.3). Genes: queE (E5672_03160, A0A4U0ZMJ8)
  6-carboxy-5,6,7,8-tetrahydropterin + H(+) = 7-carboxy-7-carbaguanine + NH4(+) [RHEA:27974]
Member: 7-cyano-7-deazaguanine synthase (EC 6.3.4.20). Genes: queC (E5672_03155, A0A4U0ZRU0)
  7-carboxy-7-carbaguanine + NH4(+) + 2 ATP = 7-cyano-7-carbaguanine + 2 AMP + 2 diphosphate + 2 H(+) [RHEA:27982]

Pathway: 7-cyano-7-deazaguanine biosynthesis (purine metabolism) in Alteromonas portus.
